One subsystem of AGORA2 Treponema medium ATCC 700293, a genome-scale metabolic model of Treponema medium ATCC 700293, version 2.01: 29 reactions and 24 genes.

- H2O + Salicin 6-phosphate => 2-(Hydroxymethyl)phenol + D-Glucose 6-phosphate in the cytosol. 6-phospho-beta-glucosidase (EC 3.2.1.86), no gene assigned.
- D-Glucose 6-phosphate <=> beta-D-glucose 6-phosphate in the cytosol. alpha-D-Glucose 6-phosphate ketol-isomerase (EC 5.3.1.9), encoded by HMPREF9195_RS07990.
- beta-D-glucose 6-phosphate <=> D-Fructose 6-phosphate in the cytosol. beta-D-Glucose 6-phosphate ketol-isomerase (EC 5.3.1.9), encoded by HMPREF9195_RS07990.
- ATP + D-Fructose 6-phosphate => ADP + D-Fructose 1,6-bisphosphate + H+ in the cytosol. Phosphofructokinase (EC 2.7.1.11), encoded by HMPREF9195_RS00680.
- D-Fructose 1,6-bisphosphate <=> Dihydroxyacetone phosphate + Glyceraldehyde 3-phosphate in the cytosol. Fructose-Bisphosphate Aldolase (EC 4.1.2.13), encoded by HMPREF9195_RS11860.
- Dihydroxyacetone phosphate <=> Glyceraldehyde 3-phosphate in the cytosol. Triose-Phosphate Isomerase (EC 5.3.1.1), encoded by HMPREF9195_RS09835.
- Glyceraldehyde 3-phosphate + NAD+ + phosphate <=> 3-Phospho-D-glyceroyl phosphate + H+ + NADH in the cytosol. Glyceraldehyde-3-Phosphate Dehydrogenase (EC 1.2.1.12, 1.2.1.59), encoded by HMPREF9195_RS05905.
- 3-Phospho-D-glyceroyl phosphate + H2O => 3-Phospho-D-glycerate + H+ + phosphate in the cytosol. Acylphosphatase (EC 3.6.1.7), encoded by HMPREF9195_RS06160.
- 3-Phospho-D-glycerate + ATP <=> 3-Phospho-D-glyceroyl phosphate + ADP in the cytosol. Phosphoglycerate Kinase (EC 2.7.2.3), encoded by HMPREF9195_RS07335.
- D-Glycerate 2-phosphate <=> 3-Phospho-D-glycerate in the cytosol. Phosphoglycerate Mutase (EC 5.4.2.1, 5.4.2.11, 5.4.2.12), encoded by HMPREF9195_RS09575.
- D-Fructose 1,6-bisphosphate + H2O => D-Fructose 6-phosphate + phosphate in the cytosol. Fructose-Bisphosphatase (EC 3.1.3.11), encoded by HMPREF9195_RS04440.
- D-Fructose 6-phosphate + Diphosphate => D-Fructose 1,6-bisphosphate + H+ + phosphate in the cytosol. Pyrophosphate--fructose 6-phosphate 1-phosphotransferase, beta subunit (EC 2.7.1.90), encoded by HMPREF9195_RS04165.
- D-Glucose 6-phosphate <=> D-Fructose 6-phosphate in the cytosol. Glucose-6-Phosphate Isomerase (EC 5.3.1.9), encoded by HMPREF9195_RS07990.
- D-Glucose 1-phosphate <=> D-Glucose 6-phosphate in the cytosol. Phosphoglucomutase (EC 5.4.2.2, 5.4.2.5, 5.4.2.8), no gene assigned.
- Ethanol + NAD+ <=> Acetaldehyde + H+ + NADH in the cytosol. alcohol dehydrogenase (ethanol) (EC 1.1.1.1, 1.1.1.71), encoded by HMPREF9195_RS07630 or HMPREF9195_RS04690.
- Acetaldehyde + H2O + NAD+ => Acetate + 2 H+ + NADH in the cytosol. Aldehyde Dehydrogenase (Acetaldehyde, NAD) (EC 1.2.1.3, 1.2.1.5), encoded by HMPREF9195_RS00440.
- Acetate + ATP + CoA => Acetyl-CoA + AMP + Diphosphate in the cytosol. Acetyl Coenzyme A Synthetase (EC 6.2.1.1), no gene assigned.
- D-Glycerate 2-phosphate <=> H2O + Phosphoenolpyruvate in the cytosol. Enolase (EC 4.2.1.11), encoded by HMPREF9195_RS11010.
- ADP + H+ + Phosphoenolpyruvate => ATP + Pyruvate in the cytosol. Pyruvate Kinase (EC 2.7.1.40), encoded by HMPREF9195_RS01470.
- L-lactate + NAD+ <=> H+ + NADH + Pyruvate in the cytosol. L-Lactate Dehydrogenase (EC 1.1.1.27), encoded by HMPREF9195_RS02505 or HMPREF9195_RS00145.
- ATP + phosphate + Pyruvate => AMP + H+ + Phosphoenolpyruvate + Diphosphate in the cytosol. Pyruvate,phosphate dikinase. (EC 2.7.9.1), encoded by HMPREF9195_RS08050 or HMPREF9195_RS07270.
- ATP + H2O + Pyruvate => AMP + 2 H+ + Phosphoenolpyruvate + phosphate in the cytosol. phosphoenolpyruvate synthase (EC 2.7.9.2), encoded by HMPREF9195_RS06005.
- beta D-glucose <=> D-glucose in the cytosol. aldose 1-epimerase (glucose), reversible (EC 5.1.3.3), encoded by HMPREF9195_RS01115.
- ATP + D-glucose => ADP + D-Glucose 6-phosphate + H+ in the cytosol. Hexokinase (D-Glucose:ATP) (EC 2.7.1.1, 2.7.1.2), encoded by HMPREF9195_RS06775.
- ATP + D-Glucose 1-phosphate + H+ => ADP alpha-D-glucoside(2-) + Diphosphate in the cytosol. glucose-1-phosphate adenylyltransferase (EC 2.7.7.27), encoded by HMPREF9195_RS06830 and unknown gene.
- ATP + beta D-glucose => ADP + beta-D-glucose 6-phosphate + H+ in the cytosol. ATPD-glucose 6-phosphotransferase (EC 2.7.1.1), encoded by HMPREF9195_RS06775.
- GTP + Oxaloacetate => CO2 + GDP + Phosphoenolpyruvate in the cytosol. Phosphoenolpyruvate Carboxykinase (GTP) (EC 4.1.1.32), encoded by HMPREF9195_RS11830.
- ATP + D-Tagatose 6-phosphate => ADP + H+ + D-Tagatose 1,6-biphosphate in the cytosol. Phosphofructokinase (EC 2.7.1.11), encoded by HMPREF9195_RS00680.
- D-Glyceraldehyde + H2O + NAD+ <=> D-glycerate + 2 H+ + NADH in the cytosol. D-Glyceraldehyde:NAD+ Oxidoreductase Ec:1.2.1.3, encoded by HMPREF9195_RS00440.

Genes: HMPREF9195_RS06160, HMPREF9195_RS07630, HMPREF9195_RS04690, HMPREF9195_RS00440, HMPREF9195_RS11010, HMPREF9195_RS11860, HMPREF9195_RS04440, HMPREF9195_RS07990, HMPREF9195_RS01115, HMPREF9195_RS05905, HMPREF9195_RS06830, HMPREF9195_RS06775, HMPREF9195_RS02505, HMPREF9195_RS00145, HMPREF9195_RS11830, HMPREF9195_RS00680, HMPREF9195_RS04165, HMPREF9195_RS07335, HMPREF9195_RS09575, HMPREF9195_RS08050, HMPREF9195_RS07270, HMPREF9195_RS06005, HMPREF9195_RS01470, HMPREF9195_RS09835

Subsystem: Glycolysis/gluconeogenesis